EMBL GEMs Halobacillus mangrovi KTB 131: Murein Biosynthesis
Organism: Halobacillus mangrovi KTB 131
10 reactions and 6 genes.
The model file names no subsystems; reactions are grouped by the subsystem or pathway that their identifiers have in BiGG, VMH, KEGG or MetaCyc, so a group may be only a fragment of its pathway.

- H2O + Two linked disacharide pentapeptide and tripeptide murein units (uncrosslinked, middle of chain) → D-Alanine + Two linked disacharide tetrapeptide and tripeptide murein units (uncrosslinked, middle of chain) in the periplasm. Murein D,D-carboxypeptidase (murein5p3p) (periplasm) (EC 3.4.16.4), encoded by WP_085030299.1 or WP_085031722.1.
- 2 Undecaprenyl-diphospho-N-acetylmuramoyl-(N-acetylglucosamine)-L-ala-D-glu-meso-2,6-diaminopimeloyl-D-ala-D-ala [cytosol] → 2 H+ [cytosol] + 2 Undecaprenyl diphosphate [cytosol] + Two linked disacharide pentapeptide murein units (uncrosslinked, middle of chain) [periplasm]. Murein polymerizing transglycosylase, encoded by WP_085028158.1 or WP_085030037.1.
- Two linked disacharide pentapeptide murein units (uncrosslinked, middle of chain) → D-Alanine + Two disacharide linked murein units, pentapeptide crosslinked tetrapeptide (A2pm->D-ala) (middle of chain) in the periplasm. Murein crosslinking transpeptidase 1A:(A2pm->D-ala) (periplasm), encoded by WP_085029521.1 or WP_085030334.1.
- H2O + Two disacharide linked murein units, pentapeptide crosslinked tetrapeptide (A2pm->D-ala) (middle of chain) → D-Alanine + Two disacharide linked murein units, tetrapeptide corsslinked tetrapeptide (A2pm->D-ala) (middle of chain) in the periplasm. Murein D,D-carboxypeptidase (murein5px4p) (periplasm) (EC 3.4.16.4), encoded by WP_085030299.1 or WP_085031722.1.
- Two linked disacharide pentapeptide murein units (uncrosslinked, middle of chain) → D-Alanyl-D-alanine + Two disacharide linked murein units, pentapeptide corsslinked tripeptide (A2pm->A2pm) (middle of chain) in the periplasm. Murein crosslinking transpeptidase 1B:(A2pm->A2pm) (periplasm), encoded by WP_085030334.1.
- H2O + Two linked disacharide pentapeptide murein units (uncrosslinked, middle of chain) → D-Alanine + Two linked disacharide pentapeptide and tetrapeptide murein units (uncrosslinked, middle of chain) in the periplasm. Murein D,D-carboxypeptidase (murein5p5p) (periplasm) (EC 3.4.16.4), encoded by WP_085030299.1 or WP_085031722.1.
- H2O + Two linked disacharide pentapeptide and tetrapeptide murein units (uncrosslinked, middle of chain) → D-Alanine + Two linked disacharide tetrapeptide murein units (uncrosslinked, middle of chain) in the periplasm. Murein D,D-carboxypeptidase (murein5p4p) (periplasm) (EC 3.4.16.4), encoded by WP_085030299.1 or WP_085031722.1.
- Undecaprenyl-diphospho-N-acetylmuramoyl-(N-acetylglucosamine)-L-ala-D-glu-meso-2,6-diaminopimeloyl-D-ala-D-ala [cytosol] + Two linked disacharide pentapeptide murein units (uncrosslinked, middle of chain) [periplasm] → H+ [cytosol] + Undecaprenyl diphosphate [cytosol] + Three linked disacharide pentapeptide murein units (uncrosslinked, middle of chain) [periplasm]. Murein polymerizing transglycosylase 2 (three linked units), no gene assigned.
- Three linked disacharide pentapeptide murein units (uncrosslinked, middle of chain) → 2 D-Alanine + Three disacharide linked murein units (pentapeptide crosslinked tetrapeptide (A2pm->D-ala) tetrapeptide corsslinked tetrapeptide (A2pm->D-ala)) (middle of chain) in the periplasm. Murein crosslinking transpeptidase 1A:(A2pm->D-ala) (periplasm), encoded by WP_085029521.1 or WP_085030334.1.
- H2O + Three disacharide linked murein units (pentapeptide crosslinked tetrapeptide (A2pm->D-ala) tetrapeptide corsslinked tetrapeptide (A2pm->D-ala)) (middle of chain) → D-Alanine + Three disacharide linked murein units (tetrapeptide crosslinked tetrapeptide (A2pm->D-ala) & tetrapeptide corsslinked tetrapeptide (A2pm->D-ala)) (middle of chain) in the periplasm. Murein D,D-carboxypeptidase (murein5px4px4p) (periplasm) (EC 3.4.16.4), encoded by WP_085030299.1 or WP_085031722.1.